# Propanoate metabolism - Dickeya poaceiphila
KEGG pathway dic00640
Organism: Dickeya poaceiphila (Prokaryotes > Bacteria > Enterobacteria > Dickeya)
The steps and any description are KEGG's general ones. This genome's genes are matched to them by orthology.
Class: Metabolism > Carbohydrate metabolism

Reactions
- Propenoyl-CoA <=> 3-Hydroxypropionyl-CoA. 3-Hydroxypropionyl-CoA <=> Propenoyl-CoA + H2O (R03045, EC 4.2.1.17). Catalysed by 3-hydroxyacyl-CoA dehydrogenase / enoyl-CoA hydratase / 3-hydroxybutyryl-CoA epimerase: fadJ (Dpoa569_001094); 3-hydroxyacyl-CoA dehydrogenase / enoyl-CoA hydratase / 3-hydroxybutyryl-CoA epimerase / enoyl-CoA isomerase: fadB (Dpoa569_003719).
- (Z)-But-2-ene-1,2,3-tricarboxylate <=> (2S,3R)-3-Hydroxybutane-1,2,3-tricarboxylate. (2S,3R)-3-Hydroxybutane-1,2,3-tricarboxylate <=> (Z)-But-2-ene-1,2,3-tricarboxylate + H2O (R04425, EC 4.2.1.99). Catalysed by aconitate hydratase 2 / 2-methylisocitrate dehydratase: acnB (Dpoa569_000631), Dpoa569_002333.
- Propanoyl-CoA <=> Propionyladenylate. Propionyladenylate + CoA <=> AMP + Propanoyl-CoA (R00926, EC 6.2.1.1). Catalysed by acetyl-CoA synthetase: acs (Dpoa569_003253).
- Propionyladenylate <=> Propanoate. ATP + Propanoate <=> Diphosphate + Propionyladenylate (R01354, EC 6.2.1.1). Catalysed by acetyl-CoA synthetase: acs.
- Propanoyl phosphate <=> Propanoyl-CoA. Propanoyl-CoA + Orthophosphate <=> Propanoyl phosphate + CoA (R00921, EC 2.3.1.8). Catalysed by phosphate acetyltransferase: Dpoa569_001132.
- 2-Oxobutanoate <=> Propanoyl-CoA. 2-Oxobutanoate + CoA <=> Propanoyl-CoA + Formate (R06987, EC 2.3.1.54). Catalysed by formate C-acetyltransferase: pflB (Dpoa569_002110).
- Enzyme N6-(dihydrolipoyl)lysine => Enzyme N6-(lipoyl)lysine. Enzyme N6-(dihydrolipoyl)lysine + NAD+ <=> Enzyme N6-(lipoyl)lysine + NADH + H+ (R07618, EC 1.8.1.4). Catalysed by dihydrolipoyl dehydrogenase: lpdA (Dpoa569_000629).
- Propanoate <=> Propanoyl phosphate. ATP + Propanoate <=> ADP + Propanoyl phosphate (R01353, EC 2.7.2.1). Catalysed by acetate kinase: Dpoa569_001133.
- Propenoyl-CoA => Propanoyl-CoA. Propanoyl-CoA + NADP+ <=> Propenoyl-CoA + NADPH + H+ (R00919, EC 1.3.1.-). Catalysed by acrylyl-CoA reductase (NADPH): Dpoa569_003689.
- beta-Alanine <=> 3-Oxopropanoate. beta-Alanine + 2-Oxoglutarate <=> 3-Oxopropanoate + L-Glutamate (R00908, EC 2.6.1.19). Catalysed by 4-aminobutyrate aminotransferase: Dpoa569_001727.
- Acetyl-CoA => Malonyl-CoA. ATP + Acetyl-CoA + HCO3- <=> ADP + Orthophosphate + Malonyl-CoA (R00742, EC 6.4.1.2). Catalysed by acetyl-CoA carboxylase, biotin carboxylase subunit: Dpoa569_002220, accC (Dpoa569_003694); acetyl-CoA carboxylase carboxyl transferase subunit alpha: accA (Dpoa569_002778); acetyl-CoA carboxylase carboxyl transferase subunit beta: accD (Dpoa569_001118); acetyl-CoA carboxylase biotin carboxyl carrier protein: accB (Dpoa569_003693), Dpoa569_002221.
- Succinate <=> Succinyl-CoA. ATP + Succinate + CoA <=> ADP + Orthophosphate + Succinyl-CoA (R00405, EC 6.2.1.5). Catalysed by succinyl-CoA synthetase alpha subunit: sucD (Dpoa569_002535); succinyl-CoA synthetase beta subunit: sucC (Dpoa569_002536).
- Glycerone phosphate => Methylglyoxal. Glycerone phosphate <=> Methylglyoxal + Orthophosphate (R01016, EC 4.2.3.3). Catalysed by methylglyoxal synthase: Dpoa569_000968.
- Methylglyoxal => Hydroxyacetone. Methylglyoxal + NADPH + H+ <=> Hydroxyacetone + NADP+ (R02528, EC 1.1.1.-). Catalysed by NADP-dependent alcohol dehydrogenase: Dpoa569_003618.
